Heparin biosynthesis in Neomonachus schauinslandi

Class: Glycan metabolism. Proteins placed by automatic annotation (unreviewed entries).

Member: heparosan-N-sulfate-glucuronate 5-epimerase (EC 5.1.3.17). Genes: GLCE (A0A2Y9HD06)
  [heparosan-N-sulfate](n) = [heparan-N-sulfate](n) [RHEA:20197]
Member: [heparan sulfate]-glucosamine N-sulfotransferase (EC 2.8.2.8). Genes: NDST1 (A0A2Y9HY19)
  alpha-D-glucosaminyl-[heparan sulfate](n) + 3'-phosphoadenylyl sulfate = N-sulfo-alpha-D-glucosaminyl-[heparan sulfate](n) + adenosine 3',5'-bisphosphate + 2 H(+) [RHEA:21980]
Other members. Genes: LOC110575489 (A0A2Y9GLP3), LOC110575484 (A0A2Y9GLT8), NDST2 (A0A2Y9HU30)
